# Vesicle trafficking > post-Golgi trafficking > vesicle tethering > Golgin-mediated tethering > golgin (GC1)

Organism: Oropetium thomaeum
Source: MapMan bin assignment (PLAZA 5.0)

Genes assigned to this bin (1):
- Ot_Chr3_g12469

Identifier: 22.3.4.10.3
Parent bin: Vesicle trafficking > post-Golgi trafficking > vesicle tethering > Golgin-mediated tethering
